Peptidoglycan biosynthesis in Mycolicibacterium madagascariense

Class: Cell wall biogenesis. Proteins placed by automatic annotation (unreviewed entries).

Member: D-alanine--D-alanine ligase (EC 6.3.2.4). Genes: ddl (MMAD_21100, A0A7I7XF54)
  2 D-alanine + ATP = D-alanyl-D-alanine + ADP + phosphate + H(+) [RHEA:11224]
Member: UDP-N-acetylmuramate dehydrogenase (EC 1.3.1.98). Genes: murB (MMAD_08460, A0A7I7XD53)
  UDP-N-acetyl-alpha-D-muramate + NADP(+) = UDP-N-acetyl-3-O-(1-carboxyvinyl)-alpha-D-glucosamine + NADPH + H(+) [RHEA:12248]
Member: UDP-N-acetylmuramoyl-L-alanine--D-glutamate ligase (EC 6.3.2.9). Genes: murD (MMAD_25840, A0A7I7XGG9)
  UDP-N-acetyl-alpha-D-muramoyl-L-alanine + D-glutamate + ATP = UDP-N-acetyl-alpha-D-muramoyl-L-alanyl-D-glutamate + ADP + phosphate + H(+) [RHEA:16429]
Member: UDP-N-acetylglucosamine 1-carboxyvinyltransferase (EC 2.5.1.7). Genes: murA (MMAD_40420, A0A7I7XKM6)
  phosphoenolpyruvate + UDP-N-acetyl-alpha-D-glucosamine = UDP-N-acetyl-3-O-(1-carboxyvinyl)-alpha-D-glucosamine + phosphate [RHEA:18681]
Member: UDP-N-acetylmuramate--L-alanine ligase (EC 6.3.2.8). Genes: murC (MMAD_34240, A0A7I7XIU7)
  UDP-N-acetyl-alpha-D-muramate + L-alanine + ATP = UDP-N-acetyl-alpha-D-muramoyl-L-alanine + ADP + phosphate + H(+) [RHEA:23372]
Member: UDP-N-acetylmuramoyl-L-alanyl-D-glutamate--2,6-diaminopimelate ligase (EC 6.3.2.13). Genes: murE (MMAD_34290, A0A7I7XIW0)
  UDP-N-acetyl-alpha-D-muramoyl-L-alanyl-D-glutamate + meso-2,6-diaminopimelate + ATP = UDP-N-acetyl-alpha-D-muramoyl-L-alanyl-gamma-D-glutamyl-meso-2,6-diaminopimelate + ADP + phosphate + H(+) [RHEA:23676]
Member: peptidoglycan glycosyltransferase (EC 2.4.99.28). Genes: ftsW (MMAD_34260, A0A7I7XIV2)
  [GlcNAc-(1->4)-Mur2Ac(oyl-L-Ala-gamma-D-Glu-L-Lys-D-Ala-D-Ala)](n)-di-trans,octa-cis-undecaprenyl diphosphate + beta-D-GlcNAc-(1->4)-Mur2Ac(oyl-L-Ala-gamma-D-Glu-L-Lys-D-Ala-D-Ala)-di-trans,octa-cis-undecaprenyl diphosphate = [GlcNAc-(1->4)-Mur2Ac(oyl-L-Ala-gamma-D-Glu-L-Lys-D-Ala-D-Ala)](n+1)-di-trans,octa-cis-undecaprenyl diphosphate + di-trans,octa-cis-undecaprenyl diphosphate + H(+) [RHEA:23708]
Member: UDP-N-acetylmuramoyl-tripeptide--D-alanyl-D-alanine ligase (EC 6.3.2.10). Genes: murF (MMAD_34280, A0A7I7XJ03)
  D-alanyl-D-alanine + UDP-N-acetyl-alpha-D-muramoyl-L-alanyl-gamma-D-glutamyl-meso-2,6-diaminopimelate + ATP = UDP-N-acetyl-alpha-D-muramoyl-L-alanyl-gamma-D-glutamyl-meso-2,6-diaminopimeloyl-D-alanyl-D-alanine + ADP + phosphate + H(+) [RHEA:28374]
Member: phospho-N-acetylmuramoyl-pentapeptide-transferase (EC 2.7.8.13). Genes: mraY (MMAD_34270, A0A7I7XIT2)
  UDP-N-acetyl-alpha-D-muramoyl-L-alanyl-gamma-D-glutamyl-meso-2,6-diaminopimeloyl-D-alanyl-D-alanine + di-trans,octa-cis-undecaprenyl phosphate = di-trans,octa-cis-undecaprenyl diphospho-N-acetyl-alpha-D-muramoyl-L-alanyl-D-glutamyl-meso-2,6-diaminopimeloyl-D-alanyl-D-alanine + UMP [RHEA:28386]
Member: undecaprenyldiphospho-muramoylpentapeptide beta-N-acetylglucosaminyltransferase (EC 2.4.1.227). Genes: murG (MMAD_34250, A0A7I7XIX0)
  di-trans,octa-cis-undecaprenyl diphospho-N-acetyl-alpha-D-muramoyl-L-alanyl-D-glutamyl-meso-2,6-diaminopimeloyl-D-alanyl-D-alanine + UDP-N-acetyl-alpha-D-glucosamine = di-trans,octa-cis-undecaprenyl diphospho-[N-acetyl-alpha-D-glucosaminyl-(1->4)]-N-acetyl-alpha-D-muramoyl-L-alanyl-D-glutamyl-meso-2,6-diaminopimeloyl-D-alanyl-D-alanine + UDP + H(+) [RHEA:31227]
Member: lipid II isoglutaminyl synthase (glutamine-hydrolyzing) (EC 6.3.5.13); glutaminase (EC 3.5.1.2). Genes: gatD (MMAD_50310, A0A7I7XNF5)
  beta-D-GlcNAc-(1->4)-Mur2Ac(oyl-L-Ala-gamma-D-Glu-L-Lys-D-Ala-D-Ala)-di-trans,octa-cis-undecaprenyl diphosphate + L-glutamine + ATP + H2O = beta-D-GlcNAc-(1->4)-Mur2Ac(oyl-L-Ala-D-isoglutaminyl-L-Lys-D-Ala-D-Ala)-di-trans,octa-cis-undecaprenyl diphosphate + L-glutamate + ADP + phosphate + H(+) [RHEA:57928]
  L-glutamine + H2O = L-glutamate + NH4(+) [RHEA:15889]
Member: lipid II isoglutaminyl synthase (glutamine-hydrolyzing) (EC 6.3.5.13). Genes: murT (MMAD_50300, A0A7I7XNH5)
  beta-D-GlcNAc-(1->4)-Mur2Ac(oyl-L-Ala-gamma-D-Glu-L-Lys-D-Ala-D-Ala)-di-trans,octa-cis-undecaprenyl diphosphate + L-glutamine + ATP + H2O = beta-D-GlcNAc-(1->4)-Mur2Ac(oyl-L-Ala-D-isoglutaminyl-L-Lys-D-Ala-D-Ala)-di-trans,octa-cis-undecaprenyl diphosphate + L-glutamate + ADP + phosphate + H(+) [RHEA:57928]
  beta-D-GlcNAc-(1->4)-Mur2Ac(oyl-L-Ala-gamma-D-Glu-L-Lys-D-Ala-D-Ala)-di-trans,octa-cis-undecaprenyl diphosphate + ATP = beta-D-GlcNAc-(1->4)-Mur2Ac(oyl-L-Ala-gamma-D-O-P-Glu-L-Lys-D-Ala-D-Ala)-di-trans,octa-cis-undecaprenyl diphosphate + ADP [RHEA:59488]
  beta-D-GlcNAc-(1->4)-Mur2Ac(oyl-L-Ala-gamma-D-O-P-Glu-L-Lys-D-Ala-D-Ala)-di-trans,octa-cis-undecaprenyl diphosphate + NH4(+) = beta-D-GlcNAc-(1->4)-Mur2Ac(oyl-L-Ala-D-isoglutaminyl-L-Lys-D-Ala-D-Ala)-di-trans,octa-cis-undecaprenyl diphosphate + phosphate + H(+) [RHEA:57932]
Member: UDP-N-acetyl-alpha-D-muramoyl-L-alanyl-L-glutamate epimerase (EC 5.1.1.23). Genes: murL (MMAD_25830, A0A7I7XGG4)
  UDP-N-acetyl-alpha-D-muramoyl-L-alanyl-L-glutamate + ATP + H2O = UDP-N-acetyl-alpha-D-muramoyl-L-alanyl-D-glutamate + AMP + diphosphate + H(+) [RHEA:58812]
Other members. Genes: MMAD_08470 (A0A7I7XAT3), MMAD_09970 (A0A7I7XBB0), MMAD_04730 (A0A7I7XCR6), MMAD_29520 (A0A7I7XHH9), MMAD_30970 (A0A7I7XHT4), MMAD_33390 (A0A7I7XIL9), MMAD_35780 (A0A7I7XJF2)
